Alpha-ribazole biosynthesis in Klebsiella pneumoniae IS43

Class: Nucleoside biosynthesis. Proteins placed by automatic annotation (unreviewed entries).

Sub-pathway: alpha-ribazole from 5,6-dimethylbenzimidazole
Step 1 of 2: nicotinate-nucleotide--dimethylbenzimidazole phosphoribosyltransferase (EC 2.4.2.21). Genes: W1DGL9
  5,6-dimethylbenzimidazole + nicotinate beta-D-ribonucleotide = alpha-ribazole 5'-phosphate + nicotinate + H(+) [RHEA:11196]
